# Protein homeostasis > proteolysis > metallopeptidase activities > FtsH endopeptidase activities > FtsH mitochondrial protease complexes > component FtsH4/11

Organism: Solanum lycopersicum
Source: MapMan bin assignment (PLAZA 5.0)

Genes assigned to this bin (3):
- LOC101252055 (ATP-dependent zinc metalloprotease FTSH 11, chloroplastic/mitochondrial)
- LOC543882 (putative FtsH protease)
- LOC101257288 (ATP-dependent zinc metalloprotease FTSH 4, mitochondrial)

Identifier: 19.4.5.8.1.1
Parent bin: Protein homeostasis > proteolysis > metallopeptidase activities > FtsH endopeptidase activities > FtsH mitochondrial protease complexes
